Organism: Homo sapiens

Predicted complexes listed under this subunit:
- [this subunit], AZIN2 [hu.MAP3]
- OAZ2, [this subunit], AZIN2 [hu.MAP3]
- OAZ2, OAZ1, [this subunit], AZIN2 [hu.MAP3]
- AZIN1, OAZ2, OAZ1, [this subunit], AZIN2 [hu.MAP2, hu.MAP3]

Subunit: FOXA1